A KEGG organism pathway
Organism: Macrococcus equi (Prokaryotes > Bacteria > Bacilli > Macrococcus)
Projected from a reference pathway through KEGG orthologs, so not all of it need apply to this organism.
Only part of this genome's gene assignments is listed here.

Reactions
- (Z)-But-2-ene-1,2,3-tricarboxylate <=> (2S,3R)-3-Hydroxybutane-1,2,3-tricarboxylate. (2S,3R)-3-Hydroxybutane-1,2,3-tricarboxylate <=> (Z)-But-2-ene-1,2,3-tricarboxylate + H2O (R04425, EC 4.2.1.99). Catalysed by aconitate hydratase A / 2-methylisocitrate dehydratase: acnA (ACMGE4_04950).
- Propanoyl-CoA <=> Propionyladenylate. Propionyladenylate + CoA <=> AMP + Propanoyl-CoA (R00926, EC 6.2.1.1). Catalysed by acetyl-CoA synthetase: acsA (ACMGE4_02590).
- Propionyladenylate <=> Propanoate. ATP + Propanoate <=> Diphosphate + Propionyladenylate (R01354, EC 6.2.1.1). Catalysed by acetyl-CoA synthetase: acsA.
- Propanoyl phosphate <=> Propanoyl-CoA. Propanoyl-CoA + Orthophosphate <=> Propanoyl phosphate + CoA (R00921, EC 2.3.1.8). Catalysed by phosphate acetyltransferase: pta (ACMGE4_12135).
- 2-Oxobutanoate <=> Propanoyl-CoA. 2-Oxobutanoate + CoA <=> Propanoyl-CoA + Formate (R06987, EC 2.3.1.54). Catalysed by formate C-acetyltransferase: pflB (ACMGE4_08045).
- Enzyme N6-(dihydrolipoyl)lysine => Enzyme N6-(lipoyl)lysine. Enzyme N6-(dihydrolipoyl)lysine + NAD+ <=> Enzyme N6-(lipoyl)lysine + NADH + H+ (R07618, EC 1.8.1.4). Catalysed by dihydrolipoyl dehydrogenase: lpdA (ACMGE4_06510).
- Acetyl-CoA => Malonyl-CoA. ATP + Acetyl-CoA + HCO3- <=> ADP + Orthophosphate + Malonyl-CoA (R00742, EC 6.4.1.2). Catalysed by acetyl-CoA carboxylase, biotin carboxylase subunit: accC (ACMGE4_02030), accC (ACMGE4_03935); acetyl-CoA carboxylase carboxyl transferase subunit beta: accD (ACMGE4_02825).
- Succinate <=> Succinyl-CoA. ATP + Succinate + CoA <=> ADP + Orthophosphate + Succinyl-CoA (R00405, EC 6.2.1.5). Catalysed by succinyl-CoA synthetase alpha subunit: sucD (ACMGE4_05565); succinyl-CoA synthetase beta subunit: sucC (ACMGE4_05570).
- 2-Hydroxybutanoic acid <=> 2-Oxobutanoate. 2-Hydroxybutanoic acid + NAD+ <=> 2-Oxobutanoate + NADH + H+ (R01000, EC 1.1.1.27). Catalysed by L-lactate dehydrogenase: ACMGE4_10945.
- Glycerone phosphate => Methylglyoxal. Glycerone phosphate <=> Methylglyoxal + Orthophosphate (R01016, EC 4.2.3.3). Catalysed by methylglyoxal synthase: mgsA (ACMGE4_04380).

The pathway described above: Propanoate metabolism - Macrococcus equi
KEGG pathway maeq00640
Class: Metabolism > Carbohydrate metabolism
